Caprolactam degradation in Burkholderia multivorans (strain ATCC 17616 / 249)
Subsystem of Path2Models BMID000000140961, a genome-scale metabolic model of Burkholderia multivorans (strain ATCC 17616 / 249). It holds 7 reactions and 15 genes.
The model assigns no subsystems; reactions are grouped by the KEGG pathway of their KEGG reaction, so a group may be only a fragment of its pathway. Arrows are two-way because the pipeline did not curate directions.

reaction | equation | compartment | EC | gene rule | PMID
MNXR60329_i: (3S)-3-hydroxyacyl-CoA hydro-lyase | H2O + 2,3-didehydroadipoyl-CoA <-> 3-hydroxyadipyl-CoA | intracellular | 4.2.1.17 | Bmul_0393 or Bmul_2850 | -
MNXR60328_i: (S)-3-hydroxyacyl-CoA:NAD+ oxidoreductase | H(+) + NADH(2-) + 3-oxoadipyl-CoA(5-) <-> 3-hydroxyadipyl-CoA + NAD(+) | intracellular | 1.1.1.157, 1.1.1.35 | Bmul_3590 or Bmul_4125 or Bmul_5066 or Bmul_5366 or MetaCyc_GIYO_4924_MONOMER or MetaCyc_GIYO_2680_MONOMER or MetaCyc_GIYO_6147_MONOMER | -
MNXR15422_i: epsilon-Caprolactone lactonohydrolase | H2O + hexano-6-lactone <-> H(+) + 6-hydroxyhexanoate | intracellular | 3.1.1.-, 3.1.1.17 | Bmul_4704 | -
MNXR16037_i: 2-Hydroxy-cyclohexan-1-one amidohydrolase | H2O + epsilon-caprolactam <-> 6-aminohexanoic acid zwitterion | intracellular | 3.5.2.- | - | -
MNXR36188_i: R05507 | 2-oxoglutarate + 6-aminohexanoic acid zwitterion <-> 6-oxohexanoate + L-glutamate | intracellular | 2.6.1.- | - | -
MNXR6968_i: 6-oxohexanoate:NADP oxidoreductase | H2O + NADP(+) + 6-oxohexanoate <-> 2 H(+) + adipate(2-) + NADPH | intracellular | 1.2.1.4, 1.2.1.63 | Bmul_3399 or Bmul_4450 or MetaCyc_GIYO_4288_MONOMER | -
MNXR7505_i: Cyclohexanone,NADPH:oxygen oxidoreductase (6-hydroxylating 1,2-lactonizing) | H2O + hexano-6-lactone + NADP(+) <-> H(+) + dioxygen + NADPH + cyclohexanone | intracellular | 1.14.13.16, 1.14.13.22 | MetaCyc_GIYO_3471_MONOMER or MetaCyc_GIYO_4482_MONOMER | -